Clusters of the STRING functional association network
Organism: Physcomitrium patens
Each line gives the genes, then the name.

PHYPA_025727, PHYPA_017571, PHYPA_022753, PHYPA_004385, PHYPA_030381 -> TGF-beta receptor signaling activates SMADs, and Phenazine biosynthesis-like protein
PHYPA_030498, PHYPA_019285, PHYPA_018621, PHYPA_017177, PHYPA_011938, PHYPA_003107, PHYPA_000609, PHYPA_012428, PHYPA_000873, PHYPA_006911 -> Organellar large ribosomal subunit, and LYRM7, LYR domain
PHYPA_029772, PHYPA_029071, PHYPA_028386, TOP6B, PHYPA_023527, PHYPA_024438, PHYPA_020347, PHYPA_019451, PHYPA_019815, PHYPA_018309, PHYPA_017383, PHYPA_015358, PHYPA_014264, PHYPA_012336, PHYPA_011123, TOP6A, PHYPA_011606, PHYPA_010040, PHYPA_010915, PHYPA_007254, PHYPA_008151, PHYPA_002054, PHYPA_001945, PHYPA_007265, PHYPA_026115, PHYPA_009883, PHYPA_024280, PHYPA_006468 -> Mixed, incl. Homologous chromosome segregation, and DNA endoreduplication
PHYPA_029772, PHYPA_028386, TOP6B, PHYPA_023527, PHYPA_020347, PHYPA_019451, PHYPA_019815, PHYPA_018309, PHYPA_017383, PHYPA_015358, PHYPA_011123, TOP6A, PHYPA_011606, PHYPA_010040, PHYPA_010915, PHYPA_007254, PHYPA_008151, PHYPA_002054, PHYPA_001945, PHYPA_007265, PHYPA_026115, PHYPA_009883, PHYPA_006468 -> Mixed, incl. Homologous chromosome pairing at meiosis, and DNA endoreduplication
PHYPA_028386, PHYPA_023527, PHYPA_020347, PHYPA_019451, PHYPA_019815, PHYPA_017383, PHYPA_011123, PHYPA_011606, PHYPA_010040, PHYPA_010915, PHYPA_007254, PHYPA_002054, PHYPA_001945, PHYPA_007265, PHYPA_026115, PHYPA_006468 -> Mixed, incl. Homologous chromosome pairing at meiosis, and Protein shortage in chiasmata 1-like
PHYPA_020347, PHYPA_019815, PHYPA_011123, PHYPA_010040, PHYPA_010915 -> Meiotic DNA double-strand break formation, and Flap-structured DNA binding
PHYPA_019451, PHYPA_011606, PHYPA_002054, PHYPA_026115, PHYPA_006468 -> FANCM-MHF complex, and Protein shortage in chiasmata 1-like
PHYPA_030498, PHYPA_017177, PHYPA_000609, PHYPA_000873, PHYPA_006911 -> Organellar large ribosomal subunit
PHYPA_029772, TOP6B, PHYPA_015358, TOP6A, PHYPA_009883 -> DNA topoisomerase type II (double strand cut, ATP-hydrolyzing) complex
PHYPA_029071, PHYPA_024438, PHYPA_014264, PHYPA_012336, PHYPA_024280 -> Phloem protein 2, and Monopolar spindle attachment to meiosis I kinetochore
PHYPA_030127, PHYPA_029422, PHYPA_029551, PHYPA_029982, PHYPA_027604, PHYPA_028292, PHYPA_027350, PHYPA_026301, PHYPA_024762, PHYPA_025070, PHYPA_023876, PHYPA_022580, PHYPA_023460, PHYPA_021727, PHYPA_022170, PHYPA_020567, PHYPA_020804, PHYPA_019660, PHYPA_019787, PHYPA_019923, PHYPA_018122, PHYPA_016844, PHYPA_017672, PHYPA_016690, PHYPA_014865, PHYPA_013246, PHYPA_014077, PHYPA_014113, PHYPA_014141, PHYPA_014140, PHYPA_014347, PHYPA_011033, PHYPA_008775, PHYPA_009273, PHYPA_007585, PHYPA_008069, PHYPA_006600, PHYPA_003969, PHYPA_004706, PHYPA_004918, PHYPA_005268, PHYPA_005400, PHYPA_005398, PHYPA_002074, PHYPA_003665, PHYPA_000171, PHYPA_000247, PHYPA_000470, PHYPA_000482, PHYPA_001028, PHYPA_001532, PHYPA_001620, PHYPA_026937, PHYPA_002433, PHYPA_005402, pme1 -> Pentose and glucuronate interconversions
PHYPA_030127, PHYPA_029422, PHYPA_029551, PHYPA_028292, PHYPA_027350, PHYPA_026301, PHYPA_024762, PHYPA_023876, PHYPA_022580, PHYPA_023460, PHYPA_021727, PHYPA_022170, PHYPA_020567, PHYPA_019660, PHYPA_019923, PHYPA_018122, PHYPA_016844, PHYPA_017672, PHYPA_016690, PHYPA_014865, PHYPA_013246, PHYPA_014077, PHYPA_014113, PHYPA_014141, PHYPA_014140, PHYPA_014347, PHYPA_011033, PHYPA_009273, PHYPA_007585, PHYPA_008069, PHYPA_006600, PHYPA_003969, PHYPA_004706, PHYPA_005268, PHYPA_005400, PHYPA_002074, PHYPA_003665, PHYPA_000171, PHYPA_000247, PHYPA_000470, PHYPA_000482, PHYPA_001028, PHYPA_001532, PHYPA_001620, PHYPA_002433, PHYPA_005402, pme1 -> Pentose and glucuronate interconversions
PHYPA_030127, PHYPA_028292, PHYPA_027350, PHYPA_026301, PHYPA_024762, PHYPA_023876, PHYPA_022580, PHYPA_023460, PHYPA_021727, PHYPA_022170, PHYPA_020567, PHYPA_019660, PHYPA_019923, PHYPA_018122, PHYPA_016844, PHYPA_017672, PHYPA_016690, PHYPA_014865, PHYPA_013246, PHYPA_014077, PHYPA_014113, PHYPA_014141, PHYPA_014140, PHYPA_014347, PHYPA_011033, PHYPA_009273, PHYPA_007585, PHYPA_008069, PHYPA_006600, PHYPA_003969, PHYPA_004706, PHYPA_005268, PHYPA_005400, PHYPA_003665, PHYPA_000247, PHYPA_000470, PHYPA_000482, PHYPA_001028, PHYPA_001532, PHYPA_001620, pme1 -> Pentose and glucuronate interconversions
PHYPA_030127, PHYPA_028292, PHYPA_027350, PHYPA_026301, PHYPA_024762, PHYPA_023876, PHYPA_022580, PHYPA_023460, PHYPA_021727, PHYPA_022170, PHYPA_020567, PHYPA_019660, PHYPA_019923, PHYPA_018122, PHYPA_016844, PHYPA_017672, PHYPA_016690, PHYPA_014865, PHYPA_013246, PHYPA_014140, PHYPA_014347, PHYPA_011033, PHYPA_009273, PHYPA_007585, PHYPA_008069, PHYPA_003969, PHYPA_005268, PHYPA_005400, PHYPA_003665, PHYPA_000247, PHYPA_000482, PHYPA_001028, PHYPA_001532, PHYPA_001620 -> Pectin catabolic process
PHYPA_030127, PHYPA_028292, PHYPA_027350, PHYPA_024762, PHYPA_023876, PHYPA_022580, PHYPA_023460, PHYPA_021727, PHYPA_022170, PHYPA_020567, PHYPA_019660, PHYPA_019923, PHYPA_016844, PHYPA_017672, PHYPA_014865, PHYPA_013246, PHYPA_014140, PHYPA_014347, PHYPA_011033, PHYPA_009273, PHYPA_007585, PHYPA_008069, PHYPA_003969, PHYPA_005268, PHYPA_000247, PHYPA_000482, PHYPA_001028, PHYPA_001532, PHYPA_001620 -> Pentose and glucuronate interconversions
PHYPA_030127, PHYPA_024762, PHYPA_022580, PHYPA_023460, PHYPA_021727, PHYPA_022170, PHYPA_020567, PHYPA_019660, PHYPA_019923, PHYPA_017672, PHYPA_014865, PHYPA_014347, PHYPA_011033, PHYPA_009273, PHYPA_007585, PHYPA_003969, PHYPA_005268, PHYPA_000247, PHYPA_000482, PHYPA_001028, PHYPA_001532, PHYPA_001620 -> Pectin catabolic process
PHYPA_030127, PHYPA_024762, PHYPA_023460, PHYPA_021727, PHYPA_022170, PHYPA_020567, PHYPA_019660, PHYPA_019923, PHYPA_017672, PHYPA_014865, PHYPA_011033, PHYPA_009273, PHYPA_007585, PHYPA_001028, PHYPA_001532, PHYPA_001620 -> Pectin catabolic process
PHYPA_030127, PHYPA_021727, PHYPA_017672, PHYPA_014865, PHYPA_011033, PHYPA_009273, PHYPA_001532 -> Mixed, incl. Pectate lyase activity, and Plant invertase/pectin methylesterase inhibitor
PHYPA_024762, PHYPA_023460, PHYPA_019660, PHYPA_019923, PHYPA_007585, PHYPA_001028, PHYPA_001620 -> Amb_all, and Pectinesterase, Tyr active site
PHYPA_027350, PHYPA_016844, PHYPA_013246, PHYPA_014140, PHYPA_008069 -> Amb_all, and Pectinesterase, Asp active site
PHYPA_026301, PHYPA_018122, PHYPA_016690, PHYPA_005400, PHYPA_003665 -> Defense response to Gram-negative bacterium, and Pectate lyase activity
PHYPA_014077, PHYPA_006600, PHYPA_004706, PHYPA_000470, pme1 -> Amb_all, and Plant invertase/pectin methylesterase inhibitor
PHYPA_027604, PHYPA_025070, PHYPA_020804, PHYPA_019787, PHYPA_008775, PHYPA_026937 -> Mixed, incl. Arabinose metabolic process, and Mevalonate kinase activity
PHYPA_028540, PHYPA_027505, PHYPA_028014, PHYPA_026060, PHYPA_026486, PHYPA_025010, PHYPA_024116, PHYPA_022644, PHYPA_021233, PHYPA_019500, PHYPA_016189, PHYPA_016679, PHYPA_012558, PHYPA_010960, PHYPA_011017, PHYPA_011003, PHYPA_011129, PHYPA_011446, PHYPA_008621, PHYPA_007762, PHYPA_006020, PHYPA_006686, PHYPA_005173, PHYPA_005388, PHYPA_005463, PHYPA_000808, PHYPA_023077, PHYPA_020606 -> Pectinesterase, and Glycoside hydrolase, family 28
PHYPA_028540, PHYPA_027505, PHYPA_028014, PHYPA_026060, PHYPA_026486, PHYPA_025010, PHYPA_024116, PHYPA_022644, PHYPA_016679, PHYPA_012558, PHYPA_011017, PHYPA_011003, PHYPA_011129, PHYPA_011446, PHYPA_008621, PHYPA_007762, PHYPA_006686, PHYPA_005173, PHYPA_005388, PHYPA_005463, PHYPA_000808, PHYPA_023077, PHYPA_020606 -> Mixed, incl. Glycoside hydrolase, family 28, and Glycosyl Hydrolase Family 88
PHYPA_028540, PHYPA_027505, PHYPA_028014, PHYPA_026486, PHYPA_025010, PHYPA_024116, PHYPA_022644, PHYPA_016679, PHYPA_011129, PHYPA_011446, PHYPA_008621, PHYPA_007762, PHYPA_006686, PHYPA_005388, PHYPA_005463, PHYPA_000808, PHYPA_023077, PHYPA_020606 -> Glycoside hydrolase, family 28, and Glycosyl Hydrolase Family 88
PHYPA_027505, PHYPA_025010, PHYPA_024116, PHYPA_022644, PHYPA_016679, PHYPA_011446, PHYPA_007762, PHYPA_006686, PHYPA_005388, PHYPA_000808, PHYPA_023077, PHYPA_020606 -> Glycosyl Hydrolase Family 88, and Glycoside hydrolase, family 28
PHYPA_027505, PHYPA_025010, PHYPA_024116, PHYPA_011446, PHYPA_006686, PHYPA_005388, PHYPA_023077 -> Glycosyl Hydrolase Family 88, and Glycoside hydrolase, family 28
PHYPA_028656, PHYPA_028880, PHYPA_024934, PHYPA_012342, PHYPA_000221 -> Mixed, incl. Tim44-like domain, and 50S ribosomal protein uL4
PHYPA_030994, PHYPA_028582, PHYPA_029210, PHYPA_026811, PHYPA_025712, PHYPA_026248, PHYPA_026260, PHYPA_026280, PHYPA_024442, PHYPA_022729, PHYPA_022784, PHYPA_023045, PHYPA_021924, PHYPA_021938, PHYPA_020688, PHYPA_020964, PHYPA_019772, PHYPA_020072, PHYPA_017947, PHYPA_018146, PHYPA_018405, PHYPA_017267, PHYPA_017759, PHYPA_015973, PHYPA_015027, PHYPA_013221, PHYPA_013097, PHYPA_011626, PHYPA_012050, PHYPA_010139, PHYPA_010239, PHYPA_010601, PHYPA_010761, PHYPA_008600, PHYPA_008036, PHYPA_006643, PHYPA_005235, PHYPA_002348, PHYPA_002620, PHYPA_003008, PHYPA_003193, PHYPA_003507, PHYPA_000159, PHYPA_000884, PHYPA_000885, PHYPA_003823, PHYPA_012605, PHYPA_011132, PHYPA_012797, PHYPA_027416, PHYPA_023520, PHYPA_008601, PHYPA_009560, PHYPA_007625 -> Mixed, incl. Elongator holoenzyme complex, and Dirigent-like protein
PHYPA_028582, PHYPA_029210, PHYPA_025712, PHYPA_026248, PHYPA_026260, PHYPA_022784, PHYPA_021924, PHYPA_020688, PHYPA_019772, PHYPA_020072, PHYPA_017267, PHYPA_017759, PHYPA_015973, PHYPA_015027, PHYPA_013221, PHYPA_013097, PHYPA_011626, PHYPA_012050, PHYPA_010139, PHYPA_010239, PHYPA_010601, PHYPA_008600, PHYPA_008036, PHYPA_006643, PHYPA_005235, PHYPA_003193, PHYPA_003507, PHYPA_000159, PHYPA_003823, PHYPA_012605, PHYPA_011132, PHYPA_012797, PHYPA_027416, PHYPA_023520, PHYPA_008601, PHYPA_009560, PHYPA_007625 -> Mixed, incl. Elongator holoenzyme complex, and Dirigent-like protein
PHYPA_028582, PHYPA_025712, PHYPA_026248, PHYPA_026260, PHYPA_022784, PHYPA_021924, PHYPA_020688, PHYPA_020072, PHYPA_017759, PHYPA_015973, PHYPA_015027, PHYPA_013221, PHYPA_013097, PHYPA_011626, PHYPA_012050, PHYPA_010239, PHYPA_010601, PHYPA_008600, PHYPA_006643, PHYPA_005235, PHYPA_003193, PHYPA_003507, PHYPA_000159, PHYPA_003823, PHYPA_012605, PHYPA_011132, PHYPA_012797, PHYPA_027416, PHYPA_023520, PHYPA_008601, PHYPA_009560, PHYPA_007625 -> Mixed, incl. Elongator holoenzyme complex, and Response to nitric oxide
PHYPA_028582, PHYPA_025712, PHYPA_026248, PHYPA_026260, PHYPA_022784, PHYPA_021924, PHYPA_020688, PHYPA_020072, PHYPA_017759, PHYPA_013221, PHYPA_013097, PHYPA_011626, PHYPA_012050, PHYPA_010601, PHYPA_008600, PHYPA_005235, PHYPA_003507, PHYPA_003823, PHYPA_012605, PHYPA_011132, PHYPA_012797, PHYPA_027416, PHYPA_008601, PHYPA_009560, PHYPA_007625 -> Mixed, incl. Elongator holoenzyme complex, and Dirigent-like protein
PHYPA_028582, PHYPA_025712, PHYPA_026248, PHYPA_026260, PHYPA_022784, PHYPA_021924, PHYPA_020688, PHYPA_020072, PHYPA_017759, PHYPA_013221, PHYPA_013097, PHYPA_011626, PHYPA_012050, PHYPA_010601, PHYPA_008600, PHYPA_005235, PHYPA_003507, PHYPA_012605, PHYPA_011132, PHYPA_007625 -> Mixed, incl. Elongator holoenzyme complex, and CSL zinc finger
PHYPA_028582, PHYPA_026248, PHYPA_026260, PHYPA_022784, PHYPA_021924, PHYPA_020688, PHYPA_017759, PHYPA_013221, PHYPA_013097, PHYPA_011626, PHYPA_012050, PHYPA_005235, PHYPA_003507, PHYPA_011132, PHYPA_007625 -> Elongator holoenzyme complex, and CSL zinc finger
PHYPA_028582, PHYPA_026248, PHYPA_022784, PHYPA_021924, PHYPA_020688, PHYPA_017759, PHYPA_013221, PHYPA_013097, PHYPA_012050, PHYPA_011132 -> Elongator holoenzyme complex, and CSL zinc finger
PHYPA_026248, PHYPA_022784, PHYPA_020688, PHYPA_013097, PHYPA_011132 -> tRNA wobble base 5-methoxycarbonylmethyl-2-thiouridinylation, and RuvB-like, AAA-lid domain
PHYPA_029210, PHYPA_019772, PHYPA_017267, PHYPA_010139, PHYPA_008036 -> Dirigent-like protein, and Thaumatin family
PHYPA_030994, PHYPA_026280, PHYPA_024442, PHYPA_022729, PHYPA_023045, PHYPA_021938, PHYPA_020964, PHYPA_017947, PHYPA_018146, PHYPA_018405, PHYPA_010761, PHYPA_002620, PHYPA_003008, PHYPA_000884, PHYPA_000885 -> tRNA 3-trailer cleavage, endonucleolytic, and Peptidase C14, caspase domain
PHYPA_030994, PHYPA_024442, PHYPA_022729, PHYPA_023045, PHYPA_021938, PHYPA_020964, PHYPA_017947, PHYPA_018146, PHYPA_018405, PHYPA_002620 -> tRNA 3-trailer cleavage, endonucleolytic, and DNA catabolic process, endonucleolytic
